Organism: Piloderma croceum F 1598. Proteins placed by automatic annotation (unreviewed entries).

Member. Genes: PILCRDRAFT_814936 (A0A0C3FT66)
  ATP + H2O = ADP + phosphate + H(+) [RHEA:13065]
Other members. Genes: MEF1 (PILCRDRAFT_10424, A0A0C3F3E0)

Pathway: polypeptide chain elongation (protein biosynthesis) in Piloderma croceum F 1598.
